MapMan bin: Protein biosynthesis > organelle machinery > translation elongation > elongation factor (EF-Ts)
Species: Oryza alta
Database: MapMan bin assignment (PLAZA 5.0)
Identifier: 17.7.4.2
Parent bin: Protein biosynthesis > organelle machinery > translation elongation

Genes assigned to this bin (5):
- GWHGAZTO015350
- GWHGAZTO048053
- GWHGAZTO067226
- GWHGAZTO094640
- GWHGAZTO094641
